CMP phosphorylation

Organism: Zea mays CML52
Source: MaizeGDB_E2P2_CML52 E2P2 pathway table (computationally predicted pathway/genome database)

Steps:
1. ATP + CMP <=> ADP + CDP (EC 2.7.4.14, 2.7.4.25; RXN-11832)
   enzyme: UMP/CMP kinase, encoded by Zm00019ab183020, Zm00019ab246510, Zm00019ab258480, Zm00019ab405350, Zm00019ab429980
2. ATP + CDP => ADP + CTP (EC 2.7.4.6; CDPKIN-RXN)
   enzyme: nucleoside-diphosphate kinase, encoded by Zm00019ab023510, Zm00019ab079470, Zm00019ab172480, Zm00019ab238960, Zm00019ab285600, Zm00019ab332820, Zm00019ab396500, Zm00019ab396670

Genes (13): Zm00019ab183020, Zm00019ab246510, Zm00019ab258480, Zm00019ab405350, Zm00019ab429980, Zm00019ab023510, Zm00019ab079470, Zm00019ab172480, Zm00019ab238960, Zm00019ab285600, Zm00019ab332820, Zm00019ab396500, Zm00019ab396670

Identifier: PWY-7205
Pathway class: Pyrimidine Nucleotide Salvage
Linked pathways: CMP -> pyrimidine ribonucleosides salvage I
Evidence in the reference record: experimental
